RNA biosynthesis > RNA polymerase III-dependent transcription
Secale cereale, MapMan bin assignment (PLAZA 5.0)

Identifier: 15.4
Parent bin: RNA biosynthesis
Child terms with annotated genes: RNA biosynthesis > RNA polymerase III-dependent transcription > TATA-box-binding protein (TBP) (4); RNA biosynthesis > RNA polymerase III-dependent transcription > transcription factor (TFIIIa) (4); RNA biosynthesis > RNA polymerase III-dependent transcription > TFIIIb transcription factor complex (9); RNA biosynthesis > RNA polymerase III-dependent transcription > TFIIIc transcription factor complex (9); RNA biosynthesis > RNA polymerase III-dependent transcription > TFIIIe transcription factor complex (2); RNA biosynthesis > RNA polymerase III-dependent transcription > TFIIIf transcription factor heterodimer (8); RNA biosynthesis > RNA polymerase III-dependent transcription > regulatory protein (MAF1) (1)

RNA biosynthesis > RNA polymerase III-dependent transcription > TATA-box-binding protein (TBP) (4):
GWHGASIY001727, GWHGASIY001732, GWHGASIY018116, GWHGASIY025833

RNA biosynthesis > RNA polymerase III-dependent transcription > transcription factor (TFIIIa) (4):
GWHGASIY000529, GWHGASIY000619, GWHGASIY003127, GWHGASIY023241

RNA biosynthesis > RNA polymerase III-dependent transcription > TFIIIb transcription factor complex (9):
GWHGASIY000790, GWHGASIY004097, GWHGASIY004996, GWHGASIY013677, GWHGASIY026336, GWHGASIY026342, GWHGASIY033449, GWHGASIY033476, GWHGASIY033670

RNA biosynthesis > RNA polymerase III-dependent transcription > TFIIIc transcription factor complex (9):
GWHGASIY005023 GWHGASIY005439 GWHGASIY009778 GWHGASIY013880 GWHGASIY028233 GWHGASIY031818 GWHGASIY032239 GWHGASIY034550 GWHGASIY034555

RNA biosynthesis > RNA polymerase III-dependent transcription > TFIIIe transcription factor complex (2):
GWHGASIY007363, GWHGASIY015759

RNA biosynthesis > RNA polymerase III-dependent transcription > TFIIIf transcription factor heterodimer (8):
- GWHGASIY001340
- GWHGASIY017029
- GWHGASIY018642
- GWHGASIY034244
- GWHGASIY034248
- GWHGASIY034418
- GWHGASIY039766
- GWHGASIY041523

RNA biosynthesis > RNA polymerase III-dependent transcription > regulatory protein (MAF1) (1):
GWHGASIY013062
